Organism: Rattus norvegicus (translated from human by orthology)

Regulation collected from pathway and interaction resources:
Alk acts on [this gene product] [PhosphoPoint, SPIKE; PMID 17145710]
Binding partners, no direction known: A0A8I5ZLV3 [HPRD, SPIKE; PMID 14667819, 16713569]; A6IK16 [IntAct, Lit-BM-17; PMID 17500595, 26186194]; A6KI36 [HPRD, SPIKE; PMID 12039952, 17145710]; Cpsf7 [HPRD, SPIKE; PMID 16189514, 16713569]; D3ZGG0 [HPRD, SPIKE; PMID 12039952, 17145710]; Dmrtb1 [HPRD, SPIKE; PMID 16189514, 16713569]; Esr1 [HINT, HPRD, IntAct, Lit-BM-17, SPIKE; PMID 12039952, 22093364, 17145710]; Esr2 [HPRD, SPIKE; PMID 12039952, 17145710]; Hnrnpul1 [HINT, HPRD, Lit-BM-17, SPIKE; PMID 11513728, 35914814, 16189514]; [this gene product] [HPRD, NetPath; PMID 12039952, 17587566]; Rxra [HPRD, SPIKE; PMID 12039952, 17145710]

Target: Prmt2
Identifier: A0A9K3Y6N8